Organism: Centropus unirufus. Proteins placed by automatic annotation (unreviewed entries).

Sub-pathway: IMP from hypoxanthine
Step 1 of 1: hypoxanthine phosphoribosyltransferase (EC 2.4.2.8). Genes: Prtfdc1 (CENUNI_R00713, A0A7K4ZKA4)
  IMP + diphosphate = hypoxanthine + 5-phospho-alpha-D-ribose 1-diphosphate [RHEA:17973]
Step 1 of 1: hypoxanthine phosphoribosyltransferase (EC 2.4.2.8). Genes: Hprt1_0 (CENUNI_R03251, A0A7K4ZBY8)
  GMP + diphosphate = guanine + 5-phospho-alpha-D-ribose 1-diphosphate [RHEA:25424]
  IMP + diphosphate = hypoxanthine + 5-phospho-alpha-D-ribose 1-diphosphate [RHEA:17973]

Not placed at a step:
Other members. Genes: Ampd3 (CENUNI_R06042, A0A7K4ZA55), Ampd1 (CENUNI_R07912, A0A7K5A2U3), Ampd2_0 (CENUNI_R01241, A0A7K5AEW3)

Pathway: IMP biosynthesis via salvage pathway (purine metabolism) in Centropus unirufus.
